# Two-component system - Arcticibacterium luteifluviistationis
KEGG pathway als02020
Organism: Arcticibacterium luteifluviistationis (Prokaryotes > Bacteria > Bacteroidota > Arcticibacterium)
Projected from a reference pathway through KEGG orthologs, so not all of it need apply to this organism.
Class: Environmental Information Processing > Signal transduction

Two-component signal transduction systems enable bacteria to sense, respond, and adapt to changes in their environment or in their intracellular state. Each two-component system consists of a sensor protein-histidine kinase (HK) and a response regulator (RR). In the prototypical two-component pathway, the sensor HK phosphorylates its own conserved His residue in response to a signal(s) in the environment. Subsequently, the phosphoryl group of HK is transferred onto a specific Asp residue on the RR. The activated RR can then effect changes in cellular physiology, often by regulating gene expression. Two-component pathways thus often enable cells to sense and respond to stimuli by inducing changes in transcription.

Interactions and regulation (reference wiring, genes placed by orthology)
- Key: -> activation, -| inhibition, => induced expression, =| repressed expression, --- binding, -+- dissociation, ..> indirect effect, -/- lost interaction, ... state change.
- Orthophosphate is linked to DJ013_12440 [phoR]/DJ013_12600 [phoR]/DJ013_17145 [phoR] (relation type not given)
- Oxygen is linked to DJ013_06890 [nreB]/DJ013_18735 [nreB] (relation type not given)

Genes
- DJ013_09860: NAD-dependent malic enzyme [K00027; EC 1.1.1.38]
- DJ013_06700: acetyl-CoA C-acetyltransferase [K00626; EC 2.3.1.9]
- DJ013_07880: hypothetical protein [K00626; EC 2.3.1.9]
- DJ013_13885: alkaline phosphatase [K01077; EC 3.1.3.1]
- DJ013_13890: alkaline phosphatase [K01077; EC 3.1.3.1]
- DJ013_01515: phosphodiesterase [K01113; EC 3.1.3.1]
- DJ013_20475: alkaline phosphatase [K01113; EC 3.1.3.1]
- DJ013_04540: glycosyl hydrolase family 5 [K01179; EC 3.2.1.4]
- DJ013_21585: glycoside hydrolase [K01179; EC 3.2.1.4]
- DJ013_13875: glutaminase [K01425; EC 3.5.1.2]
- DJ013_01990: glutamine synthetase [K01915; EC 6.3.1.2]
- DJ013_07650: ligand-binding protein [K01991]
- DJ013_18580: heme A synthase [K02259; EC 1.17.99.9]
- dnaA (DJ013_00005): chromosomal replication initiator protein [K02313]
- rpoN (DJ013_07045): RNA polymerase sigma-54 factor [K03092]
- rpoN (DJ013_09135): RNA polymerase sigma-54 factor [K03092]
- rpoN (DJ013_20340): RNA polymerase sigma-54 factor [K03092]
- DJ013_17185: serine protease [K04771; EC 3.4.21.107]
- DJ013_12440: two-component sensor histidine kinase [K07636; EC 2.7.13.3]
- DJ013_12600: two-component sensor histidine kinase [K07636; EC 2.7.13.3]
- DJ013_17145: hypothetical protein [K07636; EC 2.7.13.3]
- DJ013_06890: histidine kinase [K07683; EC 2.7.13.3]
- DJ013_18735: histidine kinase [K07683; EC 2.7.13.3]
- DJ013_07060: hypothetical protein [K07698; EC 2.7.13.3]
- DJ013_08085: peptidase M15 [K08641; EC 3.4.13.22]
- DJ013_03955: PKD domain-containing protein [K08738]
- DJ013_10240: cytochrome C [K08738]
- DJ013_18495: TRAP transporter substrate-binding protein DctP [K11688]
- DJ013_14760: hypothetical protein [K12340]
- DJ013_20980: cytochrome C oxidase Cbb3 [K15862; EC 7.1.1.9]
- DJ013_07645: capsular biosynthesis protein [K16692; EC 2.7.10.3]
- DJ013_11005: low molecular weight phosphotyrosine protein phosphatase [K25307; EC 3.1.3.48]
